Arginine biosynthesis in Miltoncostaea marina SCSIO 60955

Genome GCF_018141525.1 (Actinomycetota); 10 of 12 orthologous groups present.

- ArgJ, Glutamate N-acetyltransferase (ornithine transacetylase) (COG1364; EC 2.3.1.1;EC 2.3.1.35): ITJ85_RS05365 (WP_217915326.1, 393 aa)
  L-glutamate + acetyl-CoA = N-acetyl-L-glutamate + CoA + H(+); N(2)-acetyl-L-ornithine + L-glutamate = N-acetyl-L-glutamate + L-ornithine
- ArgB, N-acetylglutamate kinase (COG0548; EC 2.7.2.8): ITJ85_RS05410 (WP_217915334.1, 293 aa)
  N-acetyl-L-glutamate + ATP = N-acetyl-L-glutamyl 5-phosphate + ADP
- ArgC, N-acetyl-gamma-glutamylphosphate reductase (COG0002; EC 1.2.1.38): ITJ85_RS05360 (WP_217915325.1, 327 aa)
  N-acetyl-L-glutamate 5-semialdehyde + phosphate + NADP(+) = N-acetyl-L-glutamyl 5-phosphate + NADPH + H(+)
- ArgD, Acetylornithine aminotransferase (COG4992; EC 2.6.1.11;EC 2.6.1.17): ITJ85_RS05415 (WP_217915335.1, 392 aa)
  N(2)-acetyl-L-ornithine + 2-oxoglutarate = N-acetyl-L-glutamate 5-semialdehyde + L-glutamate; N-succinyl-(2S,6S)-2,6-diaminopimelate + 2-oxoglutarate = (S)-2-succinylamino-6-oxoheptanedioate + L-glutamate
- ArgE, Acetylornithine deacetylase (COG0624; EC 3.5.1.16): ITJ85_RS05145 (WP_217915285.1, 369 aa), ITJ85_RS08285 (WP_217915886.1, 447 aa)
  N(2)-acetyl-L-ornithine + H2O = L-ornithine + acetate
- CarA, Carbamoylphosphate synthase small subunit (COG0505; EC 6.3.5.5): ITJ85_RS07640 (WP_217915761.1, 355 aa)
  hydrogencarbonate + L-glutamine + 2 ATP + H2O = carbamoyl phosphate + L-glutamate + 2 ADP + phosphate + 2 H(+)
- CarB, Carbamoylphosphate synthase large subunit (COG0458; EC 6.3.5.5): ITJ85_RS04460 (WP_217915154.1, 439 aa), ITJ85_RS04960 (WP_217915250.1, 402 aa), ITJ85_RS07645 (WP_217915762.1, 1077 aa), ITJ85_RS16920 (WP_217914282.1, 335 aa)
  hydrogencarbonate + L-glutamine + 2 ATP + H2O = carbamoyl phosphate + L-glutamate + 2 ADP + phosphate + 2 H(+)
- ArgF, Ornithine carbamoyltransferase (COG0078; EC 2.1.3.3): ITJ85_RS03855 (WP_217915041.1, 320 aa)
  carbamoyl phosphate + L-ornithine = L-citrulline + phosphate + H(+)
- ArgG, Argininosuccinate synthase (COG0137; EC 6.3.4.5): ITJ85_RS05435 (WP_217915339.1, 401 aa)
  L-citrulline + L-aspartate + ATP = 2-(N(omega)-L-arginino)succinate + AMP + diphosphate + H(+)
- ArgH, Argininosuccinate lyase (COG0165; EC 4.3.2.1): ITJ85_RS00620 (WP_217914424.1, 499 aa), ITJ85_RS09500 (WP_217912860.1, 460 aa)
  2-(N(omega)-L-arginino)succinate = fumarate + L-arginine
Not found in this genome: ArgA (COG1246), ArgD (COG0160)
